Carbohydrate metabolism > nucleotide sugar biosynthesis > UDP-D-xylose biosynthesis > UDP-D-glucuronic acid decarboxylase
Manihot esculenta, MapMan bin assignment (MapMan store resource 540)

Identifier: 3.13.5.1
Parent bin: Carbohydrate metabolism > nucleotide sugar biosynthesis > UDP-D-xylose biosynthesis

Genes assigned to this bin (6):
LOC110612622 LOC110613808 LOC110615722 LOC110620986 LOC110624450 LOC110626730
